Gut microbiome atlas model msp_1350: Nitrotoluene degradation
Organism: unclassified Prevotella (metagenomic species pangenome msp_1350)
3 reactions.
The model file names no subsystems; reactions are grouped by the subsystem or pathway that their identifiers have in BiGG, VMH, KEGG or MetaCyc, so a group may be only a fragment of its pathway.

1. rxn07804, EC 1.-.-.-
   2 NADPH + 2 H+ + Trinitrotoluene -> H2O + 2 NADP + 4-Hydroxylamino-2,6-dinitrotoluene  (cytosol)

2. rxn07807, EC 1.-.-.-
   2 NADH + 2 H+ + Trinitrotoluene -> H2O + 2 NAD + 4-Hydroxylamino-2,6-dinitrotoluene  (cytosol)

3. rxn07832, EC 1.-.-.-
   2 NADH + 2 H+ + Trinitrotoluene <-> H2O + 2 NAD + 2-Hydroxylamino-4,6-dinitrotoluene  (cytosol)